Organism: Mus musculus (translated from human by orthology)

Regulation collected from pathway and interaction resources:
1. Atm (Serine-protein kinase ATM) acts on [this gene product] [SPIKE; PMID 17525332]
2. Ar (Androgen receptor) regulates transcription of [this gene product] [HTRIdb; PMID 20610535]
3. Phosphorylation at Thr964 by Mapk1 [PhosphoSite]

Target: Ubap2
Identifier: Q91VX2
Protein name: Ubiquitin-associated protein 2